Rickettsia rickettsii str. Colombia

Carbohydrate-active enzymes of this genome, by CAZy family (locus or protein name [GenBank protein]).
Taxonomy ID: 1105102
Lineage: cellular organisms; Bacteria; Pseudomonadati; Pseudomonadota; Alphaproteobacteria; Rickettsiales; Rickettsiaceae; Rickettsieae; Rickettsia; spotted fever group; Rickettsia rickettsii
Glycoside Hydrolases (GH) in 4 proteins; GlycosylTransferases (GT) in 11 proteins; Carbohydrate Esterases (CE) in 1 proteins

GH3 (1): RPL_06085 [AFB24014.1]
GH23 (1): RPL_03070 [AFB23498.1]
GH24 (1): RPL_07175 (fragment) [AFB24206.1]
GHnc (1): RPL_04340 [AFB23724.1]
GT2 (2): RPL_01645 [AFB23232.1]; RPL_03510 [AFB23578.1]
GT2+GT2 (1): RPL_02595 [AFB23408.1]
GT4 (2): RPL_02615 [AFB23412.1]; RPL_03230 [AFB23526.1]
GT19 (1): RPL_02470 (LpxB) [AFB23385.1]
GT28 (1): RPL_03140 (MurG) [AFB23512.1]
GT30 (1): RPL_00680 [AFB23055.1]
GT51 (1): RPL_06850 [AFB24150.1]
GT119 (2): RPL_02135 [AFB23320.1]; RPL_03135 [AFB23511.1]
CE11 (1): RPL_01910 (LpxC) [AFB23283.1]